One subsystem of EMBL GEMs Paenibacillus macerans 8244, a genome-scale metabolic model of Paenibacillus macerans 8244: 4 reactions.
The model file names no subsystems; reactions are grouped by the subsystem or pathway that their identifiers have in BiGG, VMH, KEGG or MetaCyc, so a group may be only a fragment of its pathway.

- Undecaprenyl phosphate + UDPgalactose => UMP + Undecaprenyl-diphosphate-galactose in the cytosol. Galactosyltransferase LPS O antigen biosynthesis, no gene assigned.
- DTDP-L-rhamnose + Undecaprenyl-diphosphate-galactose => DTDP + H+ + Undecaprenyl-diphosphate-galactose-rhamnose in the cytosol. Rhamnosyl transferase LPS O antigen biosynthesis, no gene assigned.
- GDP-D-mannose + Undecaprenyl-diphosphate-galactose-rhamnose => GDP + H+ + Undecaprenyl-diphosphate-galactose-rhamnose-mannose in the cytosol. Mannosyl transferase LPS O antigen biosynthesis, no gene assigned.
- Undecaprenyl-diphosphate-galactose-rhamnose-mannose + CDP-abequose => CDP + H+ + Undecaprenyl diphosphate galactose-rhamnose-mannose-abequose in the cytosol. Abequosyl transferase LPS O antigen biosynthesis, no gene assigned.

Subsystem: Lipopolysaccharide Biosynthesis / Recycling